A KEGG organism pathway
Organism: Streptomyces nigra (Prokaryotes > Bacteria > Actinomycetota > Streptomyces)
Genes are placed on KEGG's reference pathway by orthology. The organism may not use every step.
Only part of this genome's gene assignments is listed here.

Genes:
- DC008_20720: 50S ribosomal protein L10 [K02864]
- rplK (DC008_20705): large subunit ribosomal protein L11 [K02867]
- DC008_25215: 50S ribosomal protein L19 [K02884]
- rplU (DC008_11205): large subunit ribosomal protein L21 [K02888]
- DC008_14175: 50S ribosomal protein L25 [K02897]
- rpmB (DC008_25020): large subunit ribosomal protein L28 [K02902]
- rpmB (DC008_34440): large subunit ribosomal protein L28 [K02902]
- rpmD (DC008_20895): large subunit ribosomal protein L30 [K02907]
- rpmG (DC008_01860): large subunit ribosomal protein L33 [K02913]
- rpmG (DC008_20630): large subunit ribosomal protein L33 [K02913]
- rpmG (DC008_34445): large subunit ribosomal protein L33 [K02913]
- rpmI (DC008_06035): large subunit ribosomal protein L35 [K02916]
- DC008_01850: 50S ribosomal protein L36 [K02919]
- DC008_20750: 30S ribosomal protein S12 [K02950]
- DC008_20865: 30S ribosomal protein S14 type Z [K02954]
- DC008_20845: 30S ribosomal protein S17 [K02961]
- rpsR (DC008_17410): small subunit ribosomal protein S18 [K02963]
- rpsR (DC008_34460): small subunit ribosomal protein S18 [K02963]
- rpsB (DC008_25280): small subunit ribosomal protein S2 [K02967]
- DC008_20830: 30S ribosomal protein S3 [K02982]
- DC008_17420: 30S ribosomal protein S6 [K02990]

This pathway is Ribosome - Streptomyces nigra.
KEGG pathway snz03010
Class: Genetic Information Processing > Translation
